# Cell cycle organisation > DNA replication > endoreduplication

Organism: Cucumis sativus L.
Source: MapMan bin assignment (PLAZA 5.0)

Cell cycle organisation > DNA replication > endoreduplication > somatic DNA topoisomerase VI complex (2):
CsaV3_4G023800, CsaV3_4G024390

Identifier: 13.2.6
Parent bin: Cell cycle organisation > DNA replication
Child terms with annotated genes: Cell cycle organisation > DNA replication > endoreduplication > somatic DNA topoisomerase VI complex (2)
